Methylglyoxal degradation in Eudyptes chrysocome

Class: Secondary metabolite metabolism. Proteins placed by automatic annotation (unreviewed entries).

Sub-pathway: (R)-lactate from methylglyoxal
Step 1 of 2: lactoylglutathione lyase (EC 4.4.1.5). Genes: Glo1 (FQV12_0009314, A0A8J4L860)
  (R)-S-lactoylglutathione = methylglyoxal + glutathione [RHEA:19069]
